A KEGG organism pathway
Organism: Meriones unguiculatus (Mongolian gerbil) (Eukaryotes > Animals > Mammals > Rodents)
The steps and any description are KEGG's general ones. This genome's genes are matched to them by orthology.

Interactions and regulation (reference wiring, genes placed by orthology):
  Elf2/Elf1/Elf4 induces expression of Casp7.
  Prdx2 group (Prdx2, 132649833 [PRDX2_4], 132650086 [PRDX2_4], 132650112 [PRDX2_4]) inhibits Xiap.
  Xiap inhibits Casp7 and Traf4.
  Casp7 inhibits Btf3/Btf3l4, Lmnb2/Lmnb1, Eif5 and Parp1.
  Traf4 activates Map3k5.
  Map3k5 indirectly activates Mapk8/Mapk9/Mapk10.
  Mapk8/Mapk9/Mapk10 activates Jun by phosphorylation.
  Jun induces expression of Dusp10.
  Dusp10 inhibits Mapk8/Mapk9/Mapk10.
  Eif2ak3 activates Atf4.
  Atf4 inhibits and represses expression of Xiap.
  Htra2 inhibits Xiap.
  Casp8 activates Casp7.
  Egfr activates Kras.
  Kras activates Braf.
  Braf activates Mapk3/Mapk1.
  The complex of Stk3 + Sav1 + Lats2/Lats1 inhibits and represses expression of Xiap.
  Atm activates Tp63.
  Atr activates Tp63.
  Traf6 activates the complex of Tab2 + Map3k7.
  Map3k7 activates Map2k7 by phosphorylation.
  Map2k7 activates Mapk8/Mapk9/Mapk10 by phosphorylation.

Genes:
  Btf3 (110550023): nascent polypeptide-associated complex subunit beta [K01527]
  Btf3l4 (110563760): nascent polypeptide-associated complex subunit beta [K01527]
  Apaf1 (110541243): apoptotic protease-activating factor 1 isoform X1 [K02084]
  Bok (110545714): Bcl-2-related ovarian killer protein [K02561]
  Traf6 (110557497): TNF receptor-associated factor 6 [K03175; EC 2.3.2.27]
  Eif5 (110553566): translation initiation factor 5 [K03262]
  Prdx2 (110545862): peroxiredoxin-2 [K03386; EC 1.11.1.24]
  132649833: peroxiredoxin-4-like isoform X1 [K03386; EC 1.11.1.24]
  132650086: peroxiredoxin-4-like isoform X1 [K03386; EC 1.11.1.24]
  132650112: peroxiredoxin-4-like [K03386; EC 1.11.1.24]
  Egfr (110539539): epidermal growth factor receptor [K04361; EC 2.7.10.1]
  Braf (110545779): serine/threonine-protein kinase B-raf isoform X8 [K04365; EC 2.7.11.1]
  Mapk3 (110547978): mitogen-activated protein kinase 3 [K04371; EC 2.7.11.24]
  Mapk1 (110553796): mitogen-activated protein kinase 1 isoform X2 [K04371; EC 2.7.11.24]
  Atf4 (110564629): cyclic AMP-dependent transcription factor ATF-4 [K04374]
  Casp7 (110545113): caspase-7 isoform X2 [K04397; EC 3.4.22.60]
  Casp8 (110557662): caspase-8 isoform X1 [K04398; EC 3.4.22.61]
  Tab2 (110540621): TGF-beta-activated kinase 1 and MAP3K7-binding protein 2 isoform X1 [K04404]
  Stk3 (110540558): serine/threonine-protein kinase 3 isoform X1 [K04412]
  Map3k5 (110554628): mitogen-activated protein kinase kinase kinase 5 isoform X1 [K04426; EC 2.7.11.25]
  Map3k7 (110565808): mitogen-activated protein kinase kinase kinase 7 isoform X1 [K04427; EC 2.7.11.25]
  Map2k7 (132650544): LOW QUALITY PROTEIN: dual specificity mitogen-activated protein kinase kinase 7 [K04431; EC 2.7.12.2]
  Mapk8 (110552285): mitogen-activated protein kinase 8 isoform X1 [K04440; EC 2.7.11.24]
  Mapk9 (110557386): mitogen-activated protein kinase 9 isoform X1 [K04440; EC 2.7.11.24]
  Mapk10 (110562875): mitogen-activated protein kinase 10 isoform X1 [K04440; EC 2.7.11.24]
  Jun (110559727): transcription factor Jun [K04448]
  Xiap (110542115): E3 ubiquitin-protein ligase XIAP [K04725; EC 2.3.2.27]
  Aifm1 (110539686): apoptosis-inducing factor 1, mitochondrial isoform X3 [K04727; EC 1.-.-.-]
  Atm (110549468): serine-protein kinase ATM isoform X1 [K04728; EC 2.7.11.1]
  Tspo2 (110548737): translocator protein 2 [K05770]
  Tspo (110552096): translocator protein [K05770]
  Mfn2 (110555747): mitofusin-2 isoform X2 [K06030; EC 3.6.5.-]
  Atr (110539931): serine/threonine-protein kinase ATR [K06640; EC 2.7.11.1]
  Lmnb2 (110555612): lamin-B2 isoform X1 [K07611]
  Lmnb1 (110562595): LOW QUALITY PROTEIN: lamin-B1 [K07611]
  Kras (110558913): GTPase KRas isoform X1 [K07827]
  Rhot1 (110545096): mitochondrial Rho GTPase 1 [K07870; EC 3.6.5.-]
  Htra2 (110541049): serine protease HTRA2, mitochondrial isoform X1 [K08669; EC 3.4.21.108]
  110545164: cytochrome c [K08738]
  110549868: cytochrome c [K08738]
  110552819: cytochrome c [K08738]
  110555979: cytochrome c [K08738]
  110559601: cytochrome c [K08738]
  110563439: cytochrome c [K08738]
  Lats2 (110549744): serine/threonine-protein kinase LATS2 [K08791; EC 2.7.11.1]
  Lats1 (110565908): serine/threonine-protein kinase LATS1 [K08791; EC 2.7.11.1]
  Eif2ak3 (110561216): eukaryotic translation initiation factor 2-alpha kinase 3 [K08860; EC 2.7.11.1]
  Elf2 (110545144): E74-like factor 1/2/4 [K09428]
  Elf1 (110551915): E74-like factor 1/2/4 [K09428]
  Elf4 (110564973): E74-like factor 1/2/4 [K09428]
  Traf4 (110544618): TNF receptor-associated factor 4 isoform X1 [K09848]
  Tp63 (110558825): tumor protein 63 isoform X3 [K10149]
  Birc6 (110557936): baculoviral IAP repeat-containing protein 6 isoform X1 [K10586; EC 2.3.2.23]
  Sav1 (110558843): scaffold protein salvador [K16686]
  Dnm1l (110562067): dynamin-1-like protein isoform X1 [K17065; EC 3.6.5.5]
  Dusp10 (110554739): dual specificity protein phosphatase 10 [K20216; EC 3.1.3.16, 3.1.3.48]
  Parp1 (110559482): poly [ADP-ribose] polymerase 1 isoform X1 [K24070; EC 2.4.2.30]

This pathway is Apoptosis - fly - Meriones unguiculatus (Mongolian gerbil).
KEGG pathway mun04214
Class: Cellular Processes > Cell growth and death
